# Photosynthesis > photorespiration

Organism: Punica granatum
Source: MapMan bin assignment (PLAZA 5.0)

Photosynthesis > photorespiration > phosphoglycolate phosphatase (3):
- PGR119G0210
- PGR042G1060
- PGR042G1046

Photosynthesis > photorespiration > glycolate oxidase (1):
PGR031G3373

Photosynthesis > photorespiration > aminotransferase activities (2):
PGR102G2835, PGR119G0041

Photosynthesis > photorespiration > glycine decarboxylase complex (7):
- PGR004G0786
- PGR031G0099
- PGR004G0722
- PGR142G1596
- PGR142G3976
- PGR031G0611
- PGR031G3902

Photosynthesis > photorespiration > serine hydroxymethyltransferase (SHM) (6):
PGR031G2257, PGR031G2831, PGR042G2941, PGR083G2505, PGR142G0843, PGR142G3713

Photosynthesis > photorespiration > hydroxypyruvate reductase activities (8):
PGR031G1351, PGR031G1430, PGR031G1846, PGR042G0455, PGR042G1703, PGR102G2089, PGR102G2584, PGR142G1333

Photosynthesis > photorespiration > glycerate kinase (1):
PGR102G2550

Photosynthesis > photorespiration > glycerate:glycolate transporter (2):
- PGR042G0860
- PGR044G1750

Identifier: 1.3
Parent bin: Photosynthesis
Child terms with annotated genes: Photosynthesis > photorespiration > phosphoglycolate phosphatase (3); Photosynthesis > photorespiration > glycolate oxidase (1); Photosynthesis > photorespiration > aminotransferase activities (2); Photosynthesis > photorespiration > glycine decarboxylase complex (7); Photosynthesis > photorespiration > serine hydroxymethyltransferase (SHM) (6); Photosynthesis > photorespiration > hydroxypyruvate reductase activities (8); Photosynthesis > photorespiration > glycerate kinase (1); Photosynthesis > photorespiration > glycerate:glycolate transporter (2)
